Organism: Arabidopsis thaliana
Source: MapMan bin assignment (MapMan store resource 532)

Genes assigned to this bin (2):
- PLDP2 (phospholipase D P2)
- PLDP1 (phospholipase D P1)

MapMan bin: Lipid metabolism > glycerolipid metabolism > glycerolipid degradation > phospholipase activities > phospholipase D activities > phospholipase D (PLD-zeta)
Identifier: 5.2.10.2.4.5
Parent bin: Lipid metabolism > glycerolipid metabolism > glycerolipid degradation > phospholipase activities > phospholipase D activities
